Cell Envelope Biosynthesis in Cellulomonas flavigena DSM 20109
Subsystem of EMBL GEMs Cellulomonas flavigena DSM 20109, a genome-scale metabolic model of Cellulomonas flavigena DSM 20109. It holds 107 reactions and 43 genes.
The model file names no subsystems; reactions are grouped by the subsystem or pathway that their identifiers have in BiGG, VMH, KEGG or MetaCyc, so a group may be only a fragment of its pathway.

reaction | equation | compartment | EC | gene rule | PMID
3-oxoacyl-[acyl-carrier-protein] reductase (n-C4:0) | Acetoacetyl-ACP + H+ + NADPH <-> (3R)-3-Hydroxyacyl-[acyl-carrier protein] + NADP+ | cytosol | 1.1.1.100 | WP_013115546.1 or WP_013118152.1 or WP_013118193.1 or WP_043599167.1 | -
3-hydroxyacyl-[acyl-carrier-protein] dehydratase (n-C4:0) | (3R)-3-Hydroxyacyl-[acyl-carrier protein] -> But-2-enoyl-[acyl-carrier protein] + H2O | cytosol | 4.2.1.58 | - | -
Enoyl-[acyl-carrier-protein] reductase (NADPH) (n-C4:0) | But-2-enoyl-[acyl-carrier protein] + H+ + NADPH -> Butyryl-ACP (n-C4:0ACP) + NADP+ | cytosol | 2.3.1.86 | - | -
3-oxoacyl-[acyl-carrier-protein] synthase (n-C6:0) | Butyryl-ACP (n-C4:0ACP) + H+ + Malonyl-[acyl-carrier protein] -> 3-Oxohexanoyl-[acyl-carrier protein] + Acyl carrier protein + CO2 | cytosol | 2.3.1.86 | WP_013115641.1 or WP_013116398.1 or WP_013117380.1 or WP_013118542.1 | -
3-oxoacyl-[acyl-carrier-protein] reductase (n-C6:0) | 3-Oxohexanoyl-[acyl-carrier protein] + H+ + NADPH <-> (R)-3-Hydroxyhexanoyl-[acyl-carrier protein] + NADP+ | cytosol | 2.3.1.86 | WP_013115546.1 or WP_013118152.1 or WP_013118193.1 or WP_043599167.1 | -
3-hydroxyacyl-[acyl-carrier-protein] dehydratase (n-C6:0) | (R)-3-Hydroxyhexanoyl-[acyl-carrier protein] -> H2O + Trans-Hex-2-enoyl-[acyl-carrier protein] | cytosol | 4.2.1.59 | - | -
Enoyl-[acyl-carrier-protein] reductase (NADH) (n-C6:0) | H+ + NADH + Trans-Hex-2-enoyl-[acyl-carrier protein] -> Hexanoyl-ACP (n-C6:0ACP) + NAD+ | cytosol | 2.3.1.- | - | -
3-oxoacyl-[acyl-carrier-protein] synthase (n-C8:0) | H+ + Hexanoyl-ACP (n-C6:0ACP) + Malonyl-[acyl-carrier protein] -> 3-Oxooctanoyl-[acyl-carrier protein] + Acyl carrier protein + CO2 | cytosol | 2.3.1.86 | WP_013115641.1 or WP_013116398.1 or WP_013117380.1 or WP_013118542.1 | -
3-oxoacyl-[acyl-carrier-protein] reductase (n-C8:0) | 3-Oxooctanoyl-[acyl-carrier protein] + H+ + NADPH <-> (R)-3-Hydroxyoctanoyl-[acyl-carrier protein] + NADP+ | cytosol | 2.3.1.86 | WP_013115546.1 or WP_013118152.1 or WP_013118193.1 or WP_043599167.1 | -
Acyl-[acyl-carrier-protein] synthetase (n-C14:0) | Acyl carrier protein + ATP + Tetradecanoate (n-C14:0) -> AMP + Myristoyl-ACP (n-C14:0ACP) + Diphosphate | cytosol | 6.2.1.20 | WP_013115487.1 | -
3-oxoacyl-[acyl-carrier-protein] synthase (n-C16:0) | H+ + Malonyl-[acyl-carrier protein] + Myristoyl-ACP (n-C14:0ACP) -> 3-Oxohexadecanoyl-[acyl-carrier protein] + Acyl carrier protein + CO2 | cytosol | 2.3.1.86 | WP_013115641.1 or WP_013116398.1 or WP_013117380.1 or WP_013118542.1 | -
3-oxoacyl-[acyl-carrier-protein] reductase (n-C16:0) | 3-Oxohexadecanoyl-[acyl-carrier protein] + H+ + NADPH <-> R-3-hydroxypalmitoyl-[acyl-carrier protein] + NADP+ | cytosol | 2.3.1.86 | WP_013115546.1 or WP_013118152.1 or WP_013118193.1 or WP_043599167.1 | -
3-hydroxyacyl-[acyl-carrier-protein] dehydratase (n-C16:0) | R-3-hydroxypalmitoyl-[acyl-carrier protein] -> H2O + Trans-Hexadec-2-enoyl-[acyl-carrier protein] | cytosol | 4.2.1.59 | - | -
Enoyl-[acyl-carrier-protein] reductase (NADH) (n-C16:0) | H+ + NADH + Trans-Hexadec-2-enoyl-[acyl-carrier protein] -> NAD+ + Palmitoyl-ACP (n-C16:0ACP) | cytosol | 1.3.1.9 | - | -
3-oxoacyl-[acyl-carrier-protein] synthase (n-C18:0) | H+ + Malonyl-[acyl-carrier protein] + Palmitoyl-ACP (n-C16:0ACP) -> 3-Oxooctadecanoyl-[acyl-carrier protein] + Acyl carrier protein + CO2 | cytosol | 2.3.1.41 | WP_013115641.1 or WP_013116398.1 or WP_013117380.1 or WP_013118542.1 | -
3-oxoacyl-[acyl-carrier-protein] reductase (n-C18:0) | 3-Oxooctadecanoyl-[acyl-carrier protein] + H+ + NADPH <-> (R)-3-Hydroxyoctadecanoyl-[acyl-carrier protein] + NADP+ | cytosol | 1.1.1.100 | WP_013115546.1 or WP_013118152.1 or WP_013118193.1 or WP_043599167.1 | -
3-hydroxyacyl-[acyl-carrier-protein] dehydratase (n-C18:0) | (R)-3-Hydroxyoctadecanoyl-[acyl-carrier protein] -> H2O + Trans-octadec-2-enoyl-[acyl-carrier protein] | cytosol | 4.2.1.61 | - | -
Enoyl-[acyl-carrier-protein] reductase (NADH) (n-C18:0) | H+ + NADH + Trans-octadec-2-enoyl-[acyl-carrier protein] -> NAD+ + Octadecanoyl-ACP (n-C18:0ACP) | cytosol | 1.3.1.9 | - | -
Acyl-[acyl-carrier-protein] synthetase  (n-C14:1) | Acyl carrier protein + ATP + Tetradecenoate (n-C14:1) -> AMP + Diphosphate + Cis-tetradec-7-enoyl-[acyl-carrier protein] (n-C14:1) | cytosol | 6.2.1.20 | WP_013115487.1 | -
3-oxoacyl-[acyl-carrier-protein] synthase (n-C16:1) | H+ + Malonyl-[acyl-carrier protein] + Cis-tetradec-7-enoyl-[acyl-carrier protein] (n-C14:1) -> 3-oxo-cis-palm-9-eoyl-[acyl-carrier protein] + Acyl carrier protein + CO2 | cytosol | 2.3.1.41 | WP_013115641.1 or WP_013116398.1 or WP_013118542.1 | -
3-oxoacyl-[acyl-carrier-protein] reductase (n-C16:1) | 3-oxo-cis-palm-9-eoyl-[acyl-carrier protein] + H+ + NADPH -> (R)-3-hydroxy-cis-palm-9-eoyl-[acyl-carrier protein] + NADP+ | cytosol | 1.1.1.100 | WP_013115546.1 or WP_013118152.1 or WP_013118193.1 or WP_043599167.1 | -
3-hydroxyacyl-[acyl-carrier-protein] dehydratase (n-C16:1) | (R)-3-hydroxy-cis-palm-9-eoyl-[acyl-carrier protein] -> H2O + Trans-3-cis-9-palmitoleoyl-[acyl-carrier protein] | cytosol | 4.2.1.61 | - | -
Enoyl-[acyl-carrier-protein] reductase (NADPH) (n-C16:1) | H+ + NADPH + Trans-3-cis-9-palmitoleoyl-[acyl-carrier protein] -> Cis-hexadec-9-enoyl-[acyl-carrier protein] (n-C16:1) + NADP+ | cytosol | 1.3.1.10 | - | -
3-oxoacyl-[acyl-carrier-protein] synthase (n-C18:1) | H+ + Cis-hexadec-9-enoyl-[acyl-carrier protein] (n-C16:1) + Malonyl-[acyl-carrier protein] -> 3-oxo-cis-vacc-11-enoyl-[acyl-carrier protein] + Acyl carrier protein + CO2 | cytosol | 2.3.1.179 | WP_013115641.1 or WP_013116398.1 or WP_013117380.1 or WP_013118542.1 | -
3-oxoacyl-[acyl-carrier-protein] reductase (n-C18:1) | 3-oxo-cis-vacc-11-enoyl-[acyl-carrier protein] + H+ + NADPH -> (R)-3-hydroxy-cis-vacc-11-enoyl-[acyl-carrier protein] + NADP+ | cytosol | 1.1.1.100 | WP_013115546.1 or WP_013118152.1 or WP_013118193.1 or WP_043599167.1 | -
3-hydroxyacyl-[acyl-carrier-protein] dehydratase (n-C18:1) | (R)-3-hydroxy-cis-vacc-11-enoyl-[acyl-carrier protein] -> H2O + Trans-3-cis-11-vacceoyl-[acyl-carrier protein] | cytosol | 4.2.1.61 | - | -
Enoyl-[acyl-carrier-protein] reductase (NADH) (n-C18:1) | H+ + NADH + Trans-3-cis-11-vacceoyl-[acyl-carrier protein] -> NAD+ + Cis-octadec-11-enoyl-[acyl-carrier protein] (n-C18:1) | cytosol | 1.3.1.9 | - | -
Acyl-[acyl-carrier-protein] synthetase  (n-C16:0) | Acyl carrier protein + ATP + Hexadecanoate (n-C16:0) -> AMP + Palmitoyl-ACP (n-C16:0ACP) + Diphosphate | cytosol | 6.2.1.20 | WP_013115487.1 | -
Acyl-[acyl-carrier-protein] synthetase  (n-C16:1) | Acyl carrier protein + ATP + Hexadecenoate (n-C16:1) -> AMP + Cis-hexadec-9-enoyl-[acyl-carrier protein] (n-C16:1) + Diphosphate | cytosol | - | WP_013115487.1 | -
Acyl-[acyl-carrier-protein] synthetase  (n-C18:1) | Acyl carrier protein + ATP + Octadecenoate (n-C18:1) -> AMP + Cis-octadec-11-enoyl-[acyl-carrier protein] (n-C18:1) + Diphosphate | cytosol | - | WP_013115487.1 | -
Acyl-[acyl-carrier-protein] synthetase  (n-C18:0) | Acyl carrier protein + ATP + Octadecanoate (n-C18:0) -> AMP + Octadecanoyl-ACP (n-C18:0ACP) + Diphosphate | cytosol | 6.2.1.20 | WP_013115487.1 | -
Acyl-[acyl-carrier-protein] synthetase  (n-C12:0) | Acyl carrier protein + ATP + Dodecanoate (n-C12:0) -> AMP + Dodecanoyl-ACP (n-C12:0ACP) + Diphosphate | cytosol | 6.2.1. | WP_013115487.1 | -
3-oxoacyl-[acyl-carrier-protein] synthase (n-C14:0) | Dodecanoyl-ACP (n-C12:0ACP) + H+ + Malonyl-[acyl-carrier protein] -> 3-Oxotetradecanoyl-[acyl-carrier protein] + Acyl carrier protein + CO2 | cytosol | 2.3.1.86 | WP_013115641.1 or WP_013116398.1 or WP_013117380.1 or WP_013118542.1 | -
3-oxoacyl-[acyl-carrier-protein] reductase (n-C14:0) | 3-Oxotetradecanoyl-[acyl-carrier protein] + H+ + NADPH <-> (R)-3-Hydroxytetradecanoyl-[acyl-carrier protein] + NADP+ | cytosol | 2.3.1.86 | WP_013115546.1 or WP_013118152.1 or WP_013118193.1 or WP_043599167.1 | -
Acyl-[acyl-carrier-protein] synthetase  (n-C10:0) | Acyl carrier protein + ATP + Decanoate (n-C10:0) -> AMP + Decanoyl-ACP (n-C10:0ACP) + Diphosphate | cytosol | 6.2.1.20 | WP_013115487.1 | -
3-oxoacyl-[acyl-carrier-protein] synthase (n-C12:0) | Decanoyl-ACP (n-C10:0ACP) + H+ + Malonyl-[acyl-carrier protein] -> 3-Oxododecanoyl-[acyl-carrier protein] + Acyl carrier protein + CO2 | cytosol | 2.3.1.86 | WP_013115641.1 or WP_013116398.1 or WP_013117380.1 or WP_013118542.1 | -
3-oxoacyl-[acyl-carrier-protein] reductase (n-C12:0) | 3-Oxododecanoyl-[acyl-carrier protein] + H+ + NADPH <-> (R)-3-Hydroxydodecanoyl-[acyl-carrier protein] + NADP+ | cytosol | 2.3.1.86 | WP_013115546.1 or WP_013118152.1 or WP_013118193.1 or WP_043599167.1 | -
Acyl-[acyl-carrier-protein] synthetase  (n-C8:0) | Acyl carrier protein + ATP + Octanoate (n-C8:0) -> AMP + Octanoyl-ACP (n-C8:0ACP) + Diphosphate | cytosol | 6.2.1. | WP_013115487.1 | -
3-oxoacyl-[acyl-carrier-protein] synthase (n-C10:0) | H+ + Malonyl-[acyl-carrier protein] + Octanoyl-ACP (n-C8:0ACP) -> 3-Oxodecanoyl-[acyl-carrier protein] + Acyl carrier protein + CO2 | cytosol | 2.3.1.86 | WP_013115641.1 or WP_013116398.1 or WP_013117380.1 or WP_013118542.1 | -
3-oxoacyl-[acyl-carrier-protein] reductase (n-C10:0) | 3-Oxodecanoyl-[acyl-carrier protein] + H+ + NADPH <-> (R)-3-Hydroxydecanoyl-[acyl-carrier protein] + NADP+ | cytosol | 2.3.1.86 | WP_013115546.1 or WP_013118152.1 or WP_013118193.1 or WP_043599167.1 | -
3-hydroxyacyl-[acyl-carrier-protein] dehydratase (n-C10:0) | (R)-3-Hydroxydecanoyl-[acyl-carrier protein] -> H2O + Trans-Dec-2-enoyl-[acyl-carrier protein] | cytosol | 4.2.1.59 | - | -
Trans-2-decenoyl-ACP isomerase | Trans-Dec-2-enoyl-[acyl-carrier protein] <-> Cis-dec-3-enoyl-[acyl-carrier protein] (n-C10:1) | cytosol | - | - | -
3-oxoacyl-[acyl-carrier-protein] synthase (n-C12:1) | Cis-dec-3-enoyl-[acyl-carrier protein] (n-C10:1) + H+ + Malonyl-[acyl-carrier protein] -> 3-oxo-cis-dodec-5-enoyl-[acyl-carrier protein] + Acyl carrier protein + CO2 | cytosol | 2.3.1.41 | WP_013115641.1 or WP_013116398.1 or WP_013118542.1 | -
3-oxoacyl-[acyl-carrier-protein] reductase (n-C12:1) | 3-oxo-cis-dodec-5-enoyl-[acyl-carrier protein] + H+ + NADPH -> (R)-3-hydroxy-cis-dodec-5-enoyl-[acyl-carrier protein] + NADP+ | cytosol | 1.1.1.100 | WP_013115546.1 or WP_013118152.1 or WP_013118193.1 or WP_043599167.1 | -
3-hydroxyacyl-[acyl-carrier-protein] dehydratase (n-C12:1) | (R)-3-hydroxy-cis-dodec-5-enoyl-[acyl-carrier protein] -> H2O + Trans-3-cis-5-dodecenoyl-[acyl-carrier protein] | cytosol | 4.2.1.61 | - | -
Enoyl-[acyl-carrier-protein] reductase (NADPH) (n-C12:1) | H+ + NADPH + Trans-3-cis-5-dodecenoyl-[acyl-carrier protein] -> Cis-dodec-5-enoyl-[acyl-carrier protein] (n-C12:1) + NADP+ | cytosol | 1.3.1.10 | - | -
3-oxoacyl-[acyl-carrier-protein] synthase (n-C14:1) | Cis-dodec-5-enoyl-[acyl-carrier protein] (n-C12:1) + H+ + Malonyl-[acyl-carrier protein] -> 3-oxo-cis-myristol-7-eoyl-[acyl-carrier protein] + Acyl carrier protein + CO2 | cytosol | 2.3.1.41 | WP_013115641.1 or WP_013116398.1 or WP_013118542.1 | -
3-oxoacyl-[acyl-carrier-protein] reductase (n-C14:1) | 3-oxo-cis-myristol-7-eoyl-[acyl-carrier protein] + H+ + NADPH -> (R)-3-hydroxy-cis-myristol-7-eoyl-[acyl-carrier protein] + NADP+ | cytosol | 1.1.1.100 | WP_013115546.1 or WP_013118152.1 or WP_013118193.1 or WP_043599167.1 | -
3-hydroxyacyl-[acyl-carrier-protein] dehydratase (n-C14:1) | (R)-3-hydroxy-cis-myristol-7-eoyl-[acyl-carrier protein] -> H2O + Trans-3-cis-7-myristoleoyl-[acyl-carrier protein] | cytosol | 4.2.1.61 | - | -
Enoyl-[acyl-carrier-protein] reductase (NADH) (n-C14:1) | H+ + NADH + Trans-3-cis-7-myristoleoyl-[acyl-carrier protein] -> NAD+ + Cis-tetradec-7-enoyl-[acyl-carrier protein] (n-C14:1) | cytosol | 1.3.1.9 | - | -
Fatty-acyl-ACP hydrolase | H2O + Cis-tetradec-7-enoyl-[acyl-carrier protein] (n-C14:1) -> Acyl carrier protein + H+ + Tetradecenoate (n-C14:1) | cytosol | 3.1.2.14 | - | -
D-alanine-D-alanine ligase (reversible) | 2 D-Alanine + ATP <-> ADP + D-Alanyl-D-alanine + H+ + Phosphate | cytosol | 6.3.2.4 | WP_013115778.1 or WP_013116504.1 or WP_013117534.1 | -
UDP-N-acetylmuramoyl-L-alanyl-D-glutamyl-meso-2,6-diaminopimeloyl-D-alanyl-D-alanine synthetase | D-Alanyl-D-alanine + ATP + UDP-N-acetylmuramoyl-L-alanyl-D-gamma-glutamyl-meso-2,6-diaminopimelate -> ADP + H+ + Phosphate + UDP-N-acetylmuramoyl-L-alanyl-D-glutamyl-meso-2,6-diaminopimeloyl-D-alanyl-D-alanine | cytosol | 6.3.2.10 | WP_013116824.1 | -
Phospho-N-acetylmuramoyl-pentapeptide-transferase (meso-2,6-diaminopimelate) | Undecaprenyl phosphate + UDP-N-acetylmuramoyl-L-alanyl-D-glutamyl-meso-2,6-diaminopimeloyl-D-alanyl-D-alanine -> Undecaprenyl-diphospho-N-acetylmuramoyl-L-alanyl-D-glutamyl-meso-2,6-diaminopimeloyl-D-alanyl-D-alanine + UMP | cytosol | 2.7.8.13 | WP_013116825.1 | -
UDP-N-acetylglucosamine-N-acetylmuramyl-(pentapeptide)pyrophosphoryl-undecaprenol N-acetylglucosamine transferase | UDP-N-acetyl-D-glucosamine + Undecaprenyl-diphospho-N-acetylmuramoyl-L-alanyl-D-glutamyl-meso-2,6-diaminopimeloyl-D-alanyl-D-alanine -> H+ + Undecaprenyl-diphospho-N-acetylmuramoyl-(N-acetylglucosamine)-L-ala-D-glu-meso-2,6-diaminopimeloyl-D-ala-D-ala + UDP | cytosol | 2.4.1.227 | - | -
PBP substrate translocator | Undecaprenyl-diphospho-N-acetylmuramoyl-(N-acetylglucosamine)-L-ala-D-glu-meso-2,6-diaminopimeloyl-D-ala-D-ala [cytosol] <-> Undecaprenyl-diphospho-N-acetylmuramoyl-(N-acetylglucosamine)-L-ala-D-glu-meso-2,6-diaminopimeloyl-D-ala-D-ala [extracellular space] | several | - | WP_052302708.1 | -
Murein polymerizing transglycosylase 2 (three linked units) | Two linked disacharide pentapeptide murein units (uncrosslinked, middle of chain) + Undecaprenyl-diphospho-N-acetylmuramoyl-(N-acetylglucosamine)-L-ala-D-glu-meso-2,6-diaminopimeloyl-D-ala-D-ala -> H+ + Three linked disacharide pentapeptide murein units (uncrosslinked, middle of chain) + Undecaprenyl diphosphate | extracellular space | - | WP_013118313.1 | -
Murein crosslinking transpeptidase 1A:(A2pm->D-ala) (periplasm) | Three linked disacharide pentapeptide murein units (uncrosslinked, middle of chain) -> 2 D-Alanine + Three disacharide linked murein units (pentapeptide crosslinked tetrapeptide (A2pm->D-ala) tetrapeptide corsslinked tetrapeptide (A2pm->D-ala)) (middle of chain) | extracellular space | - | WP_013118313.1 | -
Murein polymerizing transglycosylase | 2 Undecaprenyl-diphospho-N-acetylmuramoyl-(N-acetylglucosamine)-L-ala-D-glu-meso-2,6-diaminopimeloyl-D-ala-D-ala -> 2 H+ + Two linked disacharide pentapeptide murein units (uncrosslinked, middle of chain) + 2 Undecaprenyl diphosphate | extracellular space | - | WP_013118313.1 | -
Murein crosslinking transpeptidase 1A:(A2pm->D-ala) (periplasm) | Two linked disacharide pentapeptide murein units (uncrosslinked, middle of chain) -> D-Alanine + Two disacharide linked murein units, pentapeptide crosslinked tetrapeptide (A2pm->D-ala) (middle of chain) | extracellular space | - | WP_013118313.1 | -
Murein crosslinking transpeptidase 1B:(A2pm->A2pm) (periplasm) | Two linked disacharide pentapeptide murein units (uncrosslinked, middle of chain) -> D-Alanyl-D-alanine + Two disacharide linked murein units, pentapeptide corsslinked tripeptide (A2pm->A2pm) (middle of chain) | extracellular space | - | WP_013118313.1 | -
Ethanolamine ammonia-lyase | Ethanolamine -> Acetaldehyde + Ammonium | cytosol | 4.3.1.7 | - | -
Fatty-acid-CoA ligase (decanoate transport via vectoral Co-A coupling) | ATP [cytosol] + CoA [cytosol] + Decanoate (n-C10:0) [periplasm] + H+ [periplasm] -> AMP [cytosol] + Decanoyl-CoA (n-C10:0CoA) [cytosol] + H+ [cytosol] + Diphosphate [cytosol] | several | - | WP_013115543.1 or WP_013116421.1 or WP_013117355.1 | -
Fatty-acid-CoA thioesterase (decanoate) | Decanoyl-CoA (n-C10:0CoA) + H2O -> CoA + Decanoate (n-C10:0) + H+ | cytosol | 3.1.2.2 | WP_013116590.1 | -
Fatty-acid-CoA ligase (dodecanoate transport via vectoral Co-A coupling) | ATP [cytosol] + CoA [cytosol] + Dodecanoate (n-C12:0) [periplasm] + H+ [periplasm] -> AMP [cytosol] + Dodecanoyl-CoA (n-C12:0CoA) [cytosol] + H+ [cytosol] + Diphosphate [cytosol] | several | - | WP_013115543.1 or WP_013116421.1 or WP_013117355.1 | -
Fatty-acid-CoA thioesterase (dodecanoate) | Dodecanoyl-CoA (n-C12:0CoA) + H2O -> CoA + Dodecanoate (n-C12:0) + H+ | cytosol | 3.1.2.2 | WP_013116590.1 | -
Fatty-acid-CoA ligase (tetradecanoate transport via vectoral Co-A coupling) | ATP [cytosol] + CoA [cytosol] + H+ [periplasm] + Tetradecanoate (n-C14:0) [periplasm] -> AMP [cytosol] + H+ [cytosol] + Diphosphate [cytosol] + Tetradecanoyl-CoA (n-C14:0CoA) [cytosol] | several | - | WP_013115543.1 or WP_013116421.1 or WP_013117355.1 | -
Fatty-acid-CoA thioesterase (tetradecanoate) | H2O + Tetradecanoyl-CoA (n-C14:0CoA) -> CoA + H+ + Tetradecanoate (n-C14:0) | cytosol | 3.1.2.2 | WP_013116590.1 | -
Fatty-acid-CoA ligase (tetradecenoate transport via vectoral Co-A coupling) | ATP [cytosol] + CoA [cytosol] + H+ [periplasm] + Tetradecenoate (n-C14:1) [periplasm] -> AMP [cytosol] + H+ [cytosol] + Diphosphate [cytosol] + Tetradecenoyl-CoA (n-C14:1CoA) [cytosol] | several | - | WP_013115543.1 or WP_013116421.1 or WP_013117355.1 | -
Fatty-acid-CoA thioesterase (tetradecenoate) | H2O + Tetradecenoyl-CoA (n-C14:1CoA) -> CoA + H+ + Tetradecenoate (n-C14:1) | cytosol | - | WP_013116590.1 | -
Fatty-acid-CoA ligase (hexadecanoate transport via vectoral Co-A coupling) | ATP [cytosol] + CoA [cytosol] + H+ [periplasm] + Hexadecanoate (n-C16:0) [periplasm] -> AMP [cytosol] + H+ [cytosol] + Palmitoyl-CoA (n-C16:0CoA) [cytosol] + Diphosphate [cytosol] | several | - | WP_013115543.1 or WP_013116421.1 or WP_013117355.1 | -
Fatty-acid-CoA thioesterase (hexadecanoate) | H2O + Palmitoyl-CoA (n-C16:0CoA) -> CoA + H+ + Hexadecanoate (n-C16:0) | cytosol | 3.1.2.22 | WP_013116590.1 | -
Fatty-acid-CoA ligase (hexadecenoate transport via vectoral Co-A coupling) | ATP [cytosol] + CoA [cytosol] + H+ [periplasm] + Hexadecenoate (n-C16:1) [periplasm] -> AMP [cytosol] + H+ [cytosol] + Hexadecenoyl-CoA (n-C16:1CoA) [cytosol] + Diphosphate [cytosol] | several | - | WP_013115543.1 or WP_013116421.1 or WP_013117355.1 | -
Fatty-acid-CoA thioesterase (hexadecenoate) | H2O + Hexadecenoyl-CoA (n-C16:1CoA) -> CoA + H+ + Hexadecenoate (n-C16:1) | cytosol | - | WP_013116590.1 | -
Fatty-acid-CoA ligase (octadecanoate transport via vectoral Co-A coupling) | ATP [cytosol] + CoA [cytosol] + H+ [periplasm] + Octadecanoate (n-C18:0) [periplasm] -> AMP [cytosol] + H+ [cytosol] + Diphosphate [cytosol] + Stearoyl-CoA (n-C18:0CoA) [cytosol] | several | - | WP_013115543.1 or WP_013116421.1 or WP_013117355.1 | -
Fatty-acid-CoA thioesterase (octadecanoate) | H2O + Stearoyl-CoA (n-C18:0CoA) -> CoA + H+ + Octadecanoate (n-C18:0) | cytosol | 3.1.2.2 | WP_013116590.1 | -
Fatty-acid-CoA ligase (octadecenoate transport via vectoral Co-A coupling) | ATP [cytosol] + CoA [cytosol] + H+ [periplasm] + Octadecenoate (n-C18:1) [periplasm] -> AMP [cytosol] + H+ [cytosol] + Octadecenoyl-CoA (n-C18:1CoA) [cytosol] + Diphosphate [cytosol] | several | - | WP_013115543.1 or WP_013116421.1 or WP_013117355.1 | -
Fatty-acid-CoA thioesterase (octadecenoate) | H2O + Octadecenoyl-CoA (n-C18:1CoA) -> CoA + H+ + Octadecenoate (n-C18:1) | cytosol | - | WP_013116590.1 | -
Fatty-acid-CoA ligase (hexanoate transport via vectoral Co-A coupling) | ATP [cytosol] + CoA [cytosol] + H+ [periplasm] + Hexanoate (n-C6:0) [periplasm] -> AMP [cytosol] + H+ [cytosol] + Hexanoyl-CoA (n-C6:0CoA) [cytosol] + Diphosphate [cytosol] | several | - | WP_013115543.1 or WP_013116421.1 or WP_013117355.1 | -
Fatty-acid-CoA thioesterase (hexanoate) | H2O + Hexanoyl-CoA (n-C6:0CoA) -> CoA + H+ + Hexanoate (n-C6:0) | cytosol | - | WP_013116590.1 | -
Fatty-acid-CoA ligase (octanoate transport via vectoral Co-A coupling) | ATP [cytosol] + CoA [cytosol] + H+ [periplasm] + Octanoate (n-C8:0) [periplasm] -> AMP [cytosol] + H+ [cytosol] + Octanoyl-CoA (n-C8:0CoA) [cytosol] + Diphosphate [cytosol] | several | - | WP_013115543.1 or WP_013116421.1 or WP_013117355.1 | -
Fatty-acid-CoA thioesterase (octanoate) | H2O + Octanoyl-CoA (n-C8:0CoA) -> CoA + H+ + Octanoate (n-C8:0) | cytosol | - | WP_013116590.1 | -
Glucosamine-1-phosphate N-acetyltransferase | Acetyl-CoA + D-Glucosamine 1-phosphate -> N-Acetyl-D-glucosamine 1-phosphate + CoA + H+ | cytosol | 2.3.1.157 | WP_013116123.1 | -
UDP-N-acetylglucosamine diphosphorylase | N-Acetyl-D-glucosamine 1-phosphate + H+ + UTP -> Diphosphate + UDP-N-acetyl-D-glucosamine | cytosol | 2.7.7.23 | WP_013116123.1 | -
UDP-N-acetylglucosamine 1-carboxyvinyltransferase | Phosphoenolpyruvate + UDP-N-acetyl-D-glucosamine -> Phosphate + UDP-N-acetyl-3-O-(1-carboxyvinyl)-D-glucosamine | cytosol | 2.5.1.7 | WP_013117538.1 | -
UDP-N-acetylenolpyruvoylglucosamine reductase | H+ + NADPH + UDP-N-acetyl-3-O-(1-carboxyvinyl)-D-glucosamine -> NADP+ + UDP-N-acetylmuramate | cytosol | 1.3.1.98 | WP_013117906.1 | -
UDP-N-acetylmuramoyl-L-alanine synthetase | L-Alanine + ATP + UDP-N-acetylmuramate -> ADP + H+ + Phosphate + UDP-N-acetylmuramoyl-L-alanine | cytosol | 6.3.2.8 | WP_013116828.1 | -
UDP-N-acetylmuramoyl-L-alanyl-D-glutamate synthetase | ATP + D-Glutamate + UDP-N-acetylmuramoyl-L-alanine -> ADP + H+ + Phosphate + UDP-N-acetylmuramoyl-L-alanyl-D-glutamate | cytosol | 6.3.2.9 | WP_013116826.1 | -
UDP-N-acetylmuramoyl-L-alanyl-D-glutamyl-meso-2,6-diaminopimelate synthetase | Meso-2,6-Diaminoheptanedioate + ATP + UDP-N-acetylmuramoyl-L-alanyl-D-glutamate -> ADP + H+ + Phosphate + UDP-N-acetylmuramoyl-L-alanyl-D-gamma-glutamyl-meso-2,6-diaminopimelate | cytosol | 6.3.2.13 | WP_013116823.1 | -
Alpha-D-glucose cytidylyltransferase | CTP + D-Glucose 1-phosphate + H+ <-> Diphosphate + CDP-glucose | cytosol | 2.7.7.33 | - | -
CDP glucose 4 6 dehydratase | CDP-glucose -> H2O + CDP-4-dehydro-6-deoxy-D-glucose | cytosol | 4.2.1.45 | - | -
CDP 4 dehydro 6 deoxyglucose reductase | H+ + NADH + CDP-4-dehydro-6-deoxy-D-glucose -> H2O + NAD+ + CDP-4-dehydro-3-6-dideoxy-D-glucose | cytosol | - | - | -
CDP abequose synthase | H+ + NADH + CDP-4-dehydro-3-6-dideoxy-D-glucose -> NAD+ + CDP-abequose | cytosol | - | - | -
Glucose-1-phosphate thymidylyltransferase | DTTP + D-Glucose 1-phosphate + H+ -> DTDPglucose + Diphosphate | cytosol | 2.7.7.24 | WP_013117573.1 or WP_013117595.1 | -
DTDPglucose 4,6-dehydratase | DTDPglucose -> DTDP-4-dehydro-6-deoxy-D-glucose + H2O | cytosol | 4.2.1.46 | WP_013117596.1 or WP_013117606.1 or WP_013118798.1 or WP_052302729.1 | -
DTDP-4-dehydrorhamnose 3,5-epimerase | DTDP-4-dehydro-6-deoxy-D-glucose -> DTDP-4-dehydro-6-deoxy-L-mannose | cytosol | 5.1.3.13 | WP_013117575.1 | -
DTDP-4-dehydrorhamnose reductase | DTDP-4-dehydro-6-deoxy-L-mannose + H+ + NADPH -> DTDP-L-rhamnose + NADP+ | cytosol | 1.1.1.133 | WP_013117574.1 | -
UTP-glucose-1-phosphate uridylyltransferase (irreversible) | D-Glucose 1-phosphate + H+ + UTP -> Diphosphate + UDPglucose | cytosol | 2.7.7.9 | WP_013116084.1 | -
UDPglucose 6-dehydrogenase | H2O + 2 NAD+ + UDPglucose -> 3 H+ + 2 NADH + UDP-D-glucuronate | cytosol | 1.1.1.22 | WP_013118405.1 | -
Glutamine-fructose-6-phosphate transaminase | D-Fructose 6-phosphate + L-Glutamine -> D-Glucosamine 6-phosphate + L-Glutamate | cytosol | 2.6.1.16 | WP_013117826.1 | -
Phosphoglucosamine mutase | D-Glucosamine 1-phosphate <-> D-Glucosamine 6-phosphate | cytosol | 5.4.2.10 | WP_013118404.1 | -
Glutamate racemase | D-Glutamate <-> L-Glutamate | cytosol | 5.1.1.3 | WP_043600052.1 | -
Myo-inositol 1-phosphatase | H2O + 1D-myo-Inositol 1-phosphate -> Myo-Inositol + Phosphate | cytosol | 3.1.3.25 | WP_013116931.1 or WP_013118842.1 | -
O-antigen Acetyl-Transferase | Acetyl-CoA + Undecaprenyl diphosphate galactose-rhamnose-mannose-abequose -> CoA + Undecaprenyl diphosphate galactose-rhamnose-mannose-abequose-acetyl | cytosol | - | - | -
Undecaprenyl-diphosphatase | H2O + Undecaprenyl diphosphate -> H+ + Phosphate + Undecaprenyl phosphate | cytosol | - | WP_085955069.1 | -
GDP-mannose phyrophosphatase | GDP-D-mannose + H2O -> GMP + 2 H+ + D-Mannose 1-phosphate | cytosol | 3.6.1.21 | - | -
Mannose-1-phosphate guanylyltransferase (GDP) | GDP + H+ + D-Mannose 1-phosphate -> GDP-D-mannose + Phosphate | cytosol | 2.7.7.22 | WP_013116258.1 | -